Ribosome 50S subunit in Vogesella XCS3

Genome GCF_020616155.1 (Betaproteobacteria); 32 of 33 orthologous groups present.

- RplA, Ribosomal protein L1 (COG0081): LCH97_RS10785 (WP_017507386.1, 231 aa)
- RplB, Ribosomal protein L2 (COG0090): LCH97_RS10710 (WP_017507373.1, 275 aa)
- RplC, Ribosomal protein L3 (COG0087): LCH97_RS10725 (WP_020480219.1, 214 aa)
- RplD, Ribosomal protein L4 (COG0088): LCH97_RS10720 (WP_017507375.1, 206 aa)
- RplE, Ribosomal protein L5 (COG0094): LCH97_RS10665 (WP_017507364.1, 179 aa)
- RplF, Ribosomal protein L6P/L9E (COG0097): LCH97_RS10650 (WP_017507361.1, 177 aa)
- RplI, Ribosomal protein L9 (COG0359): LCH97_RS00270 (WP_017509980.1, 149 aa)
- RplJ, Ribosomal protein L10 (COG0244): LCH97_RS10770 (WP_026107681.1, 165 aa)
- RplK, Ribosomal protein L11 (COG0080): LCH97_RS10790 (WP_017507387.1, 143 aa)
- RplL, Ribosomal protein L7/L12 (COG0222): LCH97_RS10765 (WP_017507384.1, 122 aa)
- RplM, Ribosomal protein L13 (COG0102): LCH97_RS15755 (WP_017509912.1, 142 aa)
- RplN, Ribosomal protein L14 (COG0093): LCH97_RS10675 (WP_017507366.1, 122 aa)
- RplO, Ribosomal protein L15 (COG0200): LCH97_RS10630 (WP_147686571.1, 144 aa)
- RplP, Ribosomal protein L16/L10AE (COG0197): LCH97_RS10690 (WP_017507369.1, 138 aa)
- RplQ, Ribosomal protein L17 (COG0203): LCH97_RS10590 (WP_026107677.1, 130 aa)
- RplR, Ribosomal protein L18 (COG0256): LCH97_RS10645 (WP_227301689.1, 117 aa)
- RplS, Ribosomal protein L19 (COG0335): LCH97_RS15870 (WP_017509889.1, 119 aa)
- RplT, Ribosomal protein L20 (COG0292): LCH97_RS08120 (WP_017507005.1, 118 aa)
- RplU, Ribosomal protein L21 (COG0261): LCH97_RS14920 (WP_017508667.1, 103 aa)
- RplV, Ribosomal protein L22 (COG0091): LCH97_RS10700 (WP_017507371.1, 109 aa)
- RplW, Ribosomal protein L23 (COG0089): LCH97_RS10715 (WP_017507374.1, 102 aa)
- RplX, Ribosomal protein L24 (COG0198): LCH97_RS10670 (WP_017507365.1, 104 aa)
- RplY, Ribosomal protein L25 (general stress protein Ctc) (COG1825): LCH97_RS15340 (WP_017508751.1, 95 aa)
- RpmA, Ribosomal protein L27 (COG0211): LCH97_RS14925 (WP_017508668.1, 91 aa)
- RpmB, Ribosomal protein L28 (COG0227): LCH97_RS08185 (WP_026107616.1, 77 aa)
- RpmC, Ribosomal protein L29 (COG0255): LCH97_RS10685 (WP_017507368.1, 62 aa)
- RpmD, Ribosomal protein L30/L7E (COG1841): LCH97_RS10635 (WP_017507358.1, 61 aa)
- RpmE, Ribosomal protein L31 (COG0254): LCH97_RS00880 (WP_017508844.1, 71 aa)
- RpmF, Ribosomal protein L32 (COG0333): LCH97_RS17815 (WP_017509929.1, 59 aa)
- RpmH, Ribosomal protein L34 (COG0230): LCH97_RS12240 (WP_008955801.1, 44 aa)
- RpmI, Ribosomal protein L35 (COG0291): LCH97_RS08125 (WP_017507004.1, 65 aa)
- RpmJ, Ribosomal protein L36 (COG0257): LCH97_RS10615 (WP_011137711.1, 37 aa)
Not found in this genome: RpmG (COG0267)
